A KEGG organism pathway
Organism: Mesorhizobium jarvisii (Prokaryotes > Bacteria > Alphaproteobacteria > Mesorhizobium)
Derived from the reference map by orthology, which does not show that the pathway is active here.

Reaction sequence 1 (genes listed for only part of it):
(1) Dimethylallyl diphosphate + Isopentenyl diphosphate => Geranyl diphosphate. Dimethylallyl diphosphate + Isopentenyl diphosphate <=> Diphosphate + Geranyl diphosphate (R01658, EC 2.5.1.1). Catalysed by farnesyl diphosphate synthase: EB229_07035, EB229_31555.
(2) Geranyl diphosphate + Isopentenyl diphosphate => trans,trans-Farnesyl diphosphate. Geranyl diphosphate + Isopentenyl diphosphate <=> Diphosphate + trans,trans-Farnesyl diphosphate (R02003, EC 2.5.1.10). Catalysed by farnesyl diphosphate synthase: EB229_07035, EB229_31555.
(3) trans,trans-Farnesyl diphosphate + Isopentenyl diphosphate => Geranylgeranyl diphosphate. Reaction R02061. No gene is listed for this step.

Reaction sequence 2 (genes listed for only part of it):
(1) D-Glyceraldehyde 3-phosphate + Pyruvate <=> 1-Deoxy-D-xylulose 5-phosphate. Pyruvate + D-Glyceraldehyde 3-phosphate <=> 1-Deoxy-D-xylulose 5-phosphate + CO2 (R05636, EC 2.2.1.7). Catalysed by 1-deoxy-D-xylulose-5-phosphate synthase: EB229_28785.
(2) 1-Deoxy-D-xylulose 5-phosphate => 2-C-Methyl-D-erythritol 4-phosphate. Reaction R05688. No gene is listed for this step.
(3) 2-C-Methyl-D-erythritol 4-phosphate => 4-(Cytidine 5'-diphospho)-2-C-methyl-D-erythritol. 2-C-Methyl-D-erythritol 4-phosphate + CTP <=> 4-(Cytidine 5'-diphospho)-2-C-methyl-D-erythritol + Diphosphate (R05633, EC 2.7.7.60). Catalysed by 2-C-methyl-D-erythritol 4-phosphate cytidylyltransferase / 2-C-methyl-D-erythritol 2,4-cyclodiphosphate synthase: EB229_23275.
(4) 4-(Cytidine 5'-diphospho)-2-C-methyl-D-erythritol => 2-Phospho-4-(cytidine 5'-diphospho)-2-C-methyl-D-erythritol. 4-(Cytidine 5'-diphospho)-2-C-methyl-D-erythritol + ATP <=> 2-Phospho-4-(cytidine 5'-diphospho)-2-C-methyl-D-erythritol + ADP (R05634, EC 2.7.1.148). Catalysed by 4-diphosphocytidyl-2-C-methyl-D-erythritol kinase: EB229_29005.
(5) 2-Phospho-4-(cytidine 5'-diphospho)-2-C-methyl-D-erythritol => 2-C-Methyl-D-erythritol 2,4-cyclodiphosphate. 2-Phospho-4-(cytidine 5'-diphospho)-2-C-methyl-D-erythritol <=> 2-C-Methyl-D-erythritol 2,4-cyclodiphosphate + CMP (R05637, EC 4.6.1.12). Catalysed by 2-C-methyl-D-erythritol 4-phosphate cytidylyltransferase / 2-C-methyl-D-erythritol 2,4-cyclodiphosphate synthase: EB229_23275.
(6) 2-C-Methyl-D-erythritol 2,4-cyclodiphosphate => 1-Hydroxy-2-methyl-2-butenyl 4-diphosphate. 2-C-Methyl-D-erythritol 2,4-cyclodiphosphate + 2 Reduced ferredoxin <=> 1-Hydroxy-2-methyl-2-butenyl 4-diphosphate + H2O + 2 Oxidized ferredoxin (R08689, EC 1.17.7.1). Catalysed by (E)-4-hydroxy-3-methylbut-2-enyl-diphosphate synthase: EB229_07000. Alternatively: 1-Hydroxy-2-methyl-2-butenyl 4-diphosphate + H2O + Oxidized flavodoxin <=> 2-C-Methyl-D-erythritol 2,4-cyclodiphosphate + Reduced flavodoxin (R10859, EC 1.17.7.3). Catalysed by (E)-4-hydroxy-3-methylbut-2-enyl-diphosphate synthase: EB229_07000.
(7) 1-Hydroxy-2-methyl-2-butenyl 4-diphosphate => Isopentenyl diphosphate. 1-Hydroxy-2-methyl-2-butenyl 4-diphosphate + 2 Reduced ferredoxin + 2 H+ <=> Isopentenyl diphosphate + 2 Oxidized ferredoxin + H2O (R05884, EC 1.17.7.4). Catalysed by 4-hydroxy-3-methylbut-2-en-1-yl diphosphate reductase: ispH (EB229_28685).
(8) Isopentenyl diphosphate <=> Dimethylallyl diphosphate (R01123, EC 5.3.3.2). Catalysed by isopentenyl-diphosphate Delta-isomerase: EB229_31535.

Further reactions:
Acetyl-CoA <=> Acetoacetyl-CoA. 2 Acetyl-CoA <=> CoA + Acetoacetyl-CoA (R00238, EC 2.3.1.9). Catalysed by acetyl-CoA C-acetyltransferase: EB229_06790, EB229_28210, EB229_31165, EB229_34240.
1-Hydroxy-2-methyl-2-butenyl 4-diphosphate => Dimethylallyl diphosphate. Dimethylallyl diphosphate + 2 Oxidized ferredoxin + H2O <=> 1-Hydroxy-2-methyl-2-butenyl 4-diphosphate + 2 Reduced ferredoxin + 2 H+ (R08210, EC 1.17.7.4). Catalysed by 4-hydroxy-3-methylbut-2-en-1-yl diphosphate reductase: ispH.
trans,trans-Farnesyl diphosphate => di-trans,poly-cis-Undecaprenyl diphosphate. trans,trans-Farnesyl diphosphate + 8 Isopentenyl diphosphate <=> di-trans,poly-cis-Undecaprenyl diphosphate + 8 Diphosphate (R06447, EC 2.5.1.31). Catalysed by undecaprenyl diphosphate synthase: EB229_22455.
trans,trans-Farnesyl diphosphate => all-trans-Octaprenyl diphosphate. trans,trans-Farnesyl diphosphate + 5 Isopentenyl diphosphate <=> all-trans-Octaprenyl diphosphate + 5 Diphosphate (R09248, EC 2.5.1.90). Catalysed by octaprenyl-diphosphate synthase: EB229_28980.

This pathway is Terpenoid backbone biosynthesis - Mesorhizobium jarvisii.
KEGG pathway mjr00900
Class: Metabolism > Metabolism of terpenoids and polyketides

Modules complete in this genome:
C10-C20 isoprenoid biosynthesis, bacteria (M00364)
